Organism: Sphingobium ummariense RL-3. Proteins placed by automatic annotation (unreviewed entries).

Member: molybdopterin synthase (EC 2.8.1.12). Genes: M529_10400 (T0K6B3)
  2 [molybdopterin-synthase sulfur-carrier protein]-C-terminal-Gly-aminoethanethioate + cyclic pyranopterin phosphate + H2O = molybdopterin + 2 [molybdopterin-synthase sulfur-carrier protein]-C-terminal Gly-Gly + 2 H(+) [RHEA:26333]
Member: molybdopterin molybdotransferase (EC 2.10.1.1). Genes: M529_00430 (T0IZB4)
  adenylyl-molybdopterin + molybdate = Mo-molybdopterin + AMP + H(+) [RHEA:35047]
Member: GTP 3',8-cyclase (EC 4.1.99.22). Genes: moaA (M529_21605, T0IZT2)
  GTP + AH2 + S-adenosyl-L-methionine = (8S)-3',8-cyclo-7,8-dihydroguanosine 5'-triphosphate + 5'-deoxyadenosine + L-methionine + A + H(+) [RHEA:49576]
Member: cyclic pyranopterin monophosphate synthase (EC 4.6.1.17). Genes: moaC (M529_00425, T0KBM3)
  (8S)-3',8-cyclo-7,8-dihydroguanosine 5'-triphosphate = cyclic pyranopterin phosphate + diphosphate [RHEA:49580]
Other members. Genes: M529_20510 (T0K134)

Pathway: molybdopterin biosynthesis (cofactor biosynthesis) in Sphingobium ummariense RL-3.
